Regulon: LOC106313782 targets
Species: Brassica oleracea
Database: PlantRegMap
Product: ethylene-responsive transcription factor ERF105
Method: promoter motif matches that lie in conserved elements or pass the FunTFBS conservation filter

Targets with a functional binding site (FunTFBS) (606):
LOC106292376 LOC106292433 LOC106292538 LOC106292591 LOC106292629 LOC106292647 LOC106292754 LOC106292867 LOC106292898 LOC106292965 LOC106292968 LOC106293015 LOC106293031 LOC106293032 LOC106293105 LOC106293267 LOC106293308 LOC106293368 LOC106293396 LOC106293414 LOC106293590 LOC106293624 LOC106293725 LOC106293846 LOC106293941
LOC106294169 LOC106294180 LOC106294401 LOC106294437 LOC106294543 LOC106294593 LOC106294637 LOC106294768 LOC106294776 LOC106294966 LOC106294970 LOC106294982 LOC106295058 LOC106295123 LOC106295128 LOC106295172 LOC106295218 LOC106295224 LOC106295374 LOC106295387 LOC106295391 LOC106295632 LOC106295743 LOC106295744 LOC106295857
LOC106295880 LOC106295912 LOC106296318 LOC106296344 LOC106296355 LOC106296463 LOC106296548 LOC106296580 LOC106296624 LOC106296662 LOC106296664 LOC106296725 LOC106296901 LOC106296902 LOC106297331 LOC106297356 LOC106297450 LOC106297575 LOC106297686 LOC106297716 LOC106297867 LOC106297892 LOC106297911 LOC106298053 LOC106298071
LOC106298145 LOC106298194 LOC106298245 LOC106298286 LOC106298356 LOC106298384 LOC106298459 LOC106298552 LOC106298695 LOC106298751 LOC106298774 LOC106298841 LOC106298856 LOC106298942 LOC106299001 LOC106299081 LOC106299116 LOC106299136 LOC106299217 LOC106299479 LOC106299777 LOC106300185 LOC106300241 LOC106300319 LOC106300326
LOC106300338 LOC106300377 LOC106300384 LOC106300465 LOC106300525 LOC106300540 LOC106300761 LOC106300783 LOC106300951 LOC106300980 LOC106301149 LOC106301231 LOC106301253 LOC106301344 LOC106301365 LOC106301425 LOC106301538 LOC106301568 LOC106301572 LOC106301583 LOC106301589 LOC106301602 LOC106301624 LOC106301656 LOC106301711
LOC106301914 LOC106301978 LOC106302011 LOC106302084 LOC106302118 LOC106302232 LOC106302287 LOC106302979 LOC106303037 LOC106303148 LOC106303207 LOC106303222 LOC106303261 LOC106303288 LOC106303325 LOC106303344 LOC106303385 LOC106303636 LOC106303644 LOC106303677 LOC106303728 LOC106303826 LOC106303862 LOC106303875 LOC106303906
LOC106304032 LOC106304077 LOC106304186 LOC106304190 LOC106304403 LOC106304562 LOC106304824 LOC106304861 LOC106304909 LOC106304943 LOC106305081 LOC106305142 LOC106305172 LOC106305424 LOC106305633 LOC106305733 LOC106305735 LOC106305756 LOC106305790 LOC106305866 LOC106305902 LOC106305927 LOC106305934 LOC106305941 LOC106306050
LOC106306321 LOC106306493 LOC106306595 LOC106306608 LOC106306673 LOC106306730 LOC106306789 LOC106306951 LOC106306997 LOC106307095 LOC106307176 LOC106307277 LOC106307298 LOC106307463 LOC106307468 LOC106307491 LOC106307503 LOC106307554 LOC106307588 LOC106307612 LOC106307635 LOC106307696 LOC106307759 LOC106307847 LOC106307913
LOC106308110 LOC106308313 LOC106308320 LOC106308325 LOC106308369 LOC106308417 LOC106308619 LOC106308629 LOC106308728 LOC106308808 LOC106308889 LOC106308896 LOC106308988 LOC106309120 LOC106309244 LOC106309496 LOC106309540 LOC106309814 LOC106309899 LOC106309920 LOC106310003 LOC106310024 LOC106310075 LOC106310089 LOC106310090
LOC106310126 LOC106310145 LOC106310281 LOC106310358 LOC106310705 LOC106310790 LOC106310969 LOC106310994 LOC106311062 LOC106311261 LOC106311288 LOC106311378 LOC106311481 LOC106311565 LOC106311584 LOC106311592 LOC106311613 LOC106311704 LOC106311721 LOC106311741 LOC106311768 LOC106311769 LOC106311806 LOC106311809 LOC106311840
LOC106311842 LOC106311906 LOC106311907 LOC106311926 LOC106311936 LOC106312105 LOC106312300 LOC106312301 LOC106312314 LOC106312404 LOC106312656 LOC106312657 LOC106312686 LOC106312727 LOC106312809 LOC106312880 LOC106312959 LOC106313043 LOC106313064 LOC106313071 LOC106313114 LOC106313165 LOC106313339 LOC106313458 LOC106313740
LOC106313809 LOC106314043 LOC106314057 LOC106314217 LOC106314599 LOC106315174 LOC106315213 LOC106315345 LOC106315713 LOC106315727 LOC106315803 LOC106315809 LOC106315859 LOC106315878 LOC106315903 LOC106315918 LOC106315952 LOC106315977 LOC106316092 LOC106316144 LOC106316182 LOC106316344 LOC106316429 LOC106316929 LOC106317183
LOC106317210 LOC106317213 LOC106317246 LOC106317343 LOC106317388 LOC106317394 LOC106317591 LOC106317655 LOC106317925 LOC106317926 LOC106317978 LOC106318025 LOC106318065 LOC106318285 LOC106318371 LOC106318422 LOC106318429 LOC106318549 LOC106318550 LOC106318681 LOC106318714 LOC106318750 LOC106318867 LOC106318897 LOC106318962
LOC106319022 LOC106319036 LOC106319212 LOC106319326 LOC106319515 LOC106319527 LOC106319554 LOC106319573 LOC106319575 LOC106319598 LOC106319608 LOC106319619 LOC106319663 LOC106319730 LOC106319923 LOC106320251 LOC106320372 LOC106320422 LOC106320527 LOC106320560 LOC106320844 LOC106320870 LOC106320910 LOC106321020 LOC106321310
LOC106322060 LOC106322473 LOC106322481 LOC106322590 LOC106322596 LOC106322635 LOC106322644 LOC106322652 LOC106322694 LOC106322971 LOC106323060 LOC106323075 LOC106323413 LOC106323594 LOC106323698 LOC106323777 LOC106323790 LOC106323818 LOC106324191 LOC106324244 LOC106324257 LOC106324333 LOC106324358 LOC106324561 LOC106324723
LOC106324740 LOC106324742 LOC106324745 LOC106324773 LOC106324819 LOC106324880 LOC106324919 LOC106324923 LOC106325000 LOC106325011 LOC106325051 LOC106325187 LOC106325253 LOC106325537 LOC106325691 LOC106325851 LOC106325868 LOC106325962 LOC106326043 LOC106326283 LOC106326432 LOC106326558 LOC106326565 LOC106326578 LOC106326668
LOC106326716 LOC106326815 LOC106326908 LOC106326943 LOC106326961 LOC106326972 LOC106327004 LOC106327063 LOC106327108 LOC106327169 LOC106327179 LOC106327213 LOC106327320 LOC106327335 LOC106327341 LOC106327368 LOC106327465 LOC106327512 LOC106327555 LOC106327631 LOC106327684 LOC106327848 LOC106327952 LOC106328020 LOC106328069
LOC106328077 LOC106328080 LOC106328097 LOC106328162 LOC106328265 LOC106328283 LOC106328305 LOC106328404 LOC106328421 LOC106328460 LOC106328529 LOC106328530 LOC106328543 LOC106328693 LOC106328804 LOC106328898 LOC106329240 LOC106329285 LOC106329297 LOC106329483 LOC106329811 LOC106329843 LOC106329991 LOC106330298 LOC106330542
LOC106330568 LOC106330692 LOC106330742 LOC106330747 LOC106330770 LOC106330807 LOC106331029 LOC106331083 LOC106331149 LOC106331152 LOC106331481 LOC106331487 LOC106331490 LOC106331508 LOC106331667 LOC106331674 LOC106331917 LOC106331966 LOC106331985 LOC106332056 LOC106332091 LOC106332149 LOC106332173 LOC106332180 LOC106332251
LOC106332319 LOC106332320 LOC106332469 LOC106332507 LOC106332590 LOC106332963 LOC106333182 LOC106333337 LOC106333609 LOC106333696 LOC106333744 LOC106334002 LOC106334014 LOC106334249 LOC106334300 LOC106334315 LOC106334348 LOC106334406 LOC106334519 LOC106334624 LOC106334935 LOC106334962 LOC106335007 LOC106335027 LOC106335046
LOC106335164 LOC106335184 LOC106335239 LOC106335304 LOC106335305 LOC106335351 LOC106335383 LOC106335486 LOC106335692 LOC106336179 LOC106336213 LOC106336220 LOC106336281 LOC106336380 LOC106336404 LOC106336410 LOC106336504 LOC106336597 LOC106336720 LOC106336791 LOC106336911 LOC106336913 LOC106336998 LOC106337093 LOC106337123
LOC106337192 LOC106337272 LOC106337302 LOC106337353 LOC106337375 LOC106337790 LOC106337808 LOC106337822 LOC106338131 LOC106338190 LOC106338415 LOC106338768 LOC106339394 LOC106339465 LOC106339521 LOC106339587 LOC106339640 LOC106339849 LOC106339890 LOC106339921 LOC106339923 LOC106340150 LOC106340177 LOC106340298 LOC106340431
LOC106340727 LOC106340824 LOC106340959 LOC106340985 LOC106341131 LOC106341247 LOC106341260 LOC106341266 LOC106341838 LOC106341850 LOC106341865 LOC106342019 LOC106342029 LOC106342091 LOC106342232 LOC106342427 LOC106342463 LOC106342531 LOC106342616 LOC106342745 LOC106342761 LOC106342814 LOC106342815 LOC106343087 LOC106343248
LOC106343252 LOC106343463 LOC106343464 LOC106343491 LOC106343509 LOC106343518 LOC106343617 LOC106343686 LOC106343698 LOC106343719 LOC106343811 LOC106343849 LOC106343976 LOC106344006 LOC106344026 LOC106344092 LOC106344363 LOC106344407 LOC106344515 LOC106344828 LOC106344850 LOC106344980 LOC106345011 orf116 TRNAE-CUC
TRNAM-CAU TRNAN-GUU TRNAQ-CUG TRNAS-CGA TRNAV-AAC TRNAV-CAC

Targets with a motif in a conserved element (1485):
LOC106292167, LOC106292196, LOC106292235, LOC106292258, LOC106292347, LOC106292473, LOC106292510, LOC106292528, LOC106292543, LOC106292564, LOC106292566, LOC106292593, LOC106292596, LOC106292645, LOC106292648, LOC106292664, LOC106292781, LOC106292791, LOC106292804, LOC106292807, LOC106292819, LOC106292856, LOC106292885, LOC106292889, LOC106292924,
LOC106292964, LOC106293034, LOC106293072, LOC106293076, LOC106293104, LOC106293208, LOC106293256, LOC106293409, LOC106293411, LOC106293488, LOC106293522, LOC106293612, LOC106293648, LOC106293659, LOC106293704, LOC106293780, LOC106293793, LOC106293833, LOC106293891, LOC106293902, LOC106293924, LOC106293938, LOC106294005, LOC106294091, LOC106294098,
LOC106294235, LOC106294250, LOC106294317, LOC106294334, LOC106294352, LOC106294428, LOC106294520, LOC106294566, LOC106294587, LOC106294592, LOC106294617, LOC106294620, LOC106294657, LOC106294679, LOC106294698, LOC106294753, LOC106294755, LOC106294765, LOC106294782, LOC106294789, LOC106294798, LOC106294853, LOC106294870, LOC106294927, LOC106294928,
LOC106294945, LOC106294958, LOC106294959, LOC106294980, LOC106295007, LOC106295056, LOC106295072, LOC106295138, LOC106295144, LOC106295147, LOC106295160, LOC106295181, LOC106295195, LOC106295197, LOC106295212, LOC106295234, LOC106295262, LOC106295269, LOC106295327, LOC106295356, LOC106295357, LOC106295381, LOC106295382, LOC106295441, LOC106295464,
LOC106295470, LOC106295493, LOC106295513, LOC106295520, LOC106295611, LOC106295671, LOC106295708, LOC106295725, LOC106295791, LOC106295849, LOC106295870, LOC106295905, LOC106295971, LOC106295994, LOC106296077, LOC106296102, LOC106296106, LOC106296178, LOC106296232, LOC106296235, LOC106296268, LOC106296315, LOC106296324, LOC106296357, LOC106296368,
LOC106296412, LOC106296415, LOC106296434, LOC106296443, LOC106296472, LOC106296489, LOC106296508, LOC106296528, LOC106296547, LOC106296552, LOC106296556, LOC106296562, LOC106296631, LOC106296633, LOC106296663, LOC106296688, LOC106296691, LOC106296722, LOC106296729, LOC106296775, LOC106296787, LOC106296831, LOC106296843, LOC106296856, LOC106296881,
LOC106296934, LOC106296961, LOC106297003, LOC106297010, LOC106297012, LOC106297036, LOC106297083, LOC106297333, LOC106297411, LOC106297474, LOC106297545, LOC106297604, LOC106297682, LOC106297717, LOC106297753, LOC106297766, LOC106297767, LOC106297785, LOC106297898, LOC106297903, LOC106297908, LOC106297928, LOC106297957, LOC106298099, LOC106298151,
LOC106298178, LOC106298204, LOC106298206, LOC106298271, LOC106298298, LOC106298359, LOC106298372, LOC106298407, LOC106298455, LOC106298469, LOC106298477, LOC106298530, LOC106298537, LOC106298553, LOC106298566, LOC106298573, LOC106298585, LOC106298587, LOC106298644, LOC106298645, LOC106298665, LOC106298674, LOC106298718, LOC106298730, LOC106298855,
LOC106298967, LOC106299042, LOC106299046, LOC106299175, LOC106299178, LOC106299267, LOC106299329, LOC106299500, LOC106299506, LOC106299530, LOC106299572, LOC106299577, LOC106299643, LOC106299666, LOC106299758, LOC106299784, LOC106299811, LOC106299821, LOC106299848, LOC106299884, LOC106299887, LOC106299905, LOC106299916, LOC106299917, LOC106299952,
LOC106299978, LOC106300014, LOC106300023, LOC106300034, LOC106300044, LOC106300063, LOC106300080, LOC106300096, LOC106300099, LOC106300113, LOC106300133, LOC106300164, LOC106300201, LOC106300216, LOC106300217, LOC106300230, LOC106300239, LOC106300277, LOC106300303, LOC106300320, LOC106300379, LOC106300448, LOC106300453, LOC106300455, LOC106300497,
LOC106300506, LOC106300507, LOC106300544, LOC106300580, LOC106300586, LOC106300593, LOC106300609, LOC106300709, LOC106300724, LOC106300739, LOC106300740, LOC106300904, LOC106300942, LOC106300953, LOC106300979, LOC106301056, LOC106301143, LOC106301161, LOC106301166, LOC106301230, LOC106301281, LOC106301334, LOC106301349, LOC106301374, LOC106301418,
LOC106301467, LOC106301539, LOC106301565, LOC106301609, LOC106301613, LOC106301619, LOC106301790, LOC106301840, LOC106301876, LOC106301903, LOC106301916, LOC106301991, LOC106302016, LOC106302029, LOC106302098, LOC106302101, LOC106302107, LOC106302110, LOC106302140, LOC106302227, LOC106302239, LOC106302289, LOC106302317, LOC106302318, LOC106302393,
LOC106302397, LOC106302447, LOC106302465, LOC106302488, LOC106302538, LOC106302727, LOC106302748, LOC106302878, LOC106303007, LOC106303058, LOC106303093, LOC106303210, LOC106303233, LOC106303258, LOC106303302, LOC106303423, LOC106303473, LOC106303506, LOC106303512, LOC106303562, LOC106303565, LOC106303637, LOC106303696, LOC106303705, LOC106303730,
LOC106303783, LOC106303836, LOC106303863, LOC106303921, LOC106304035, LOC106304060, LOC106304079, LOC106304114, LOC106304151, LOC106304220, LOC106304266, LOC106304408, LOC106304543, LOC106304583, LOC106304601, LOC106304633, LOC106304708, LOC106304854, LOC106304915, LOC106304957, LOC106304961, LOC106305068, LOC106305117, LOC106305156, LOC106305161,
LOC106305232, LOC106305329, LOC106305341, LOC106305359, LOC106305385, LOC106305397, LOC106305535, LOC106305624, LOC106305626, LOC106305641, LOC106305643, LOC106305677, LOC106305729, LOC106305769, LOC106305771, LOC106305798, LOC106305806, LOC106305874, LOC106305884, LOC106305898, LOC106305901, LOC106305930, LOC106305994, LOC106306013, LOC106306064,
LOC106306101, LOC106306149, LOC106306170, LOC106306187, LOC106306194, LOC106306208, LOC106306213, LOC106306215, LOC106306216, LOC106306364, LOC106306371, LOC106306389, LOC106306455, LOC106306458, LOC106306485, LOC106306567, LOC106306585, LOC106306588, LOC106306590, LOC106306605, LOC106306626, LOC106306629, LOC106306728, LOC106306785, LOC106306808,
LOC106306854, LOC106306867, LOC106306929, LOC106306955, LOC106306978, LOC106307016, LOC106307035, LOC106307039, LOC106307166, LOC106307177, LOC106307215, LOC106307218, LOC106307222, LOC106307312, LOC106307410, LOC106307433, LOC106307459, LOC106307490, LOC106307525, LOC106307592, LOC106307604, LOC106307619, LOC106307643, LOC106307653, LOC106307688,
LOC106307713, LOC106307714, LOC106307735, LOC106307751, LOC106307756, LOC106307763, LOC106307783, LOC106307790, LOC106307865, LOC106307871, LOC106307907, LOC106307945, LOC106307946, LOC106307948, LOC106307957, LOC106307995, LOC106308011, LOC106308015, LOC106308077, LOC106308082, LOC106308083, LOC106308108, LOC106308114, LOC106308122, LOC106308143,
LOC106308148, LOC106308346, LOC106308348, LOC106308420, LOC106308423, LOC106308424, LOC106308427, LOC106308480, LOC106308513, LOC106308548, LOC106308572, LOC106308596, LOC106308618, LOC106308701, LOC106308708, LOC106308753, LOC106308767, LOC106308777, LOC106308911, LOC106309003, LOC106309284, LOC106309344, LOC106309416, LOC106309431, LOC106309466,
LOC106309476, LOC106309544, LOC106309546, LOC106309577, LOC106309627, LOC106309635, LOC106309639, LOC106309659, LOC106309667, LOC106309669, LOC106309671, LOC106309734, LOC106309766, LOC106309783, LOC106309792, LOC106309809, LOC106309816, LOC106309825, LOC106309852, LOC106309856, LOC106309873, LOC106309936, LOC106309939, LOC106309941, LOC106309992,
LOC106310059, LOC106310073, LOC106310074, LOC106310143, LOC106310185, LOC106310364, LOC106310439, LOC106310443, LOC106310558, LOC106310592, LOC106310650, LOC106310707, LOC106310765, LOC106310776, LOC106310782, LOC106310840, LOC106310856, LOC106310869, LOC106310917, LOC106311006, LOC106311085, LOC106311138, LOC106311150, LOC106311217, LOC106311244,
LOC106311246, LOC106311250, LOC106311286, LOC106311324, LOC106311364, LOC106311423, LOC106311465, LOC106311473, LOC106311500, LOC106311547, LOC106311580, LOC106311654, LOC106311656, LOC106311723, LOC106311724, LOC106311746, LOC106311764, LOC106311880, LOC106311933, LOC106311968, LOC106311974, LOC106311992, LOC106311993, LOC106311994, LOC106312037,
LOC106312083, LOC106312110, LOC106312130, LOC106312152, LOC106312201, LOC106312228, LOC106312249, LOC106312256, LOC106312261, LOC106312262, LOC106312263, LOC106312275, LOC106312325, LOC106312357, LOC106312377, LOC106312378, LOC106312393, LOC106312413, LOC106312414, LOC106312423, LOC106312430, LOC106312453, LOC106312455, LOC106312456, LOC106312460,
LOC106312465, LOC106312511, LOC106312543, LOC106312563, LOC106312581, LOC106312599, LOC106312606, LOC106312615, LOC106312635, LOC106312637, LOC106312655, LOC106312683, LOC106312702, LOC106312743, LOC106312769, LOC106312804, LOC106312817, LOC106312834, LOC106312874, LOC106312888, LOC106312923, LOC106313022, LOC106313083, LOC106313108, LOC106313120,
LOC106313147, LOC106313152, LOC106313162, LOC106313188, LOC106313238, LOC106313258, LOC106313264, LOC106313297, LOC106313307, LOC106313324, LOC106313381, LOC106313392, LOC106313412, LOC106313420, LOC106313424, LOC106313426, LOC106313489, LOC106313512, LOC106313517, LOC106313521, LOC106313547, LOC106313601, LOC106313618, LOC106313664, LOC106313669,
LOC106313673, LOC106313700, LOC106313756, LOC106313759, LOC106313842, LOC106313887, LOC106313960, LOC106313962, LOC106313971, LOC106313975, LOC106314012, LOC106314015, LOC106314338, LOC106314512, LOC106314535, LOC106314779, LOC106314791, LOC106314937, LOC106315128, LOC106315136, LOC106315238, LOC106315302, LOC106315307, LOC106315335, LOC106315384,
LOC106315406, LOC106315495, LOC106315507, LOC106315546, LOC106315547, LOC106315548, LOC106315569, LOC106315585, LOC106315608, LOC106315633, LOC106315717, LOC106315736, LOC106315744, LOC106315756, LOC106315768, LOC106315813, LOC106315841, LOC106315843, LOC106315848, LOC106315868, LOC106315946, LOC106315949, LOC106316078, LOC106316090, LOC106316094,
LOC106316163, LOC106316221, LOC106316266, LOC106316399, LOC106316433, LOC106316474, LOC106316510, LOC106316594, LOC106316648, LOC106316661, LOC106316709, LOC106316723, LOC106316815, LOC106316825, LOC106316853, LOC106316856, LOC106316906, LOC106316966, LOC106317054, LOC106317063, LOC106317067, LOC106317125, LOC106317288, LOC106317325, LOC106317371,
LOC106317404, LOC106317408, LOC106317449, LOC106317520, LOC106317622, LOC106317633, LOC106317636, LOC106317676, LOC106317722, LOC106317724, LOC106317731, LOC106317735, LOC106317743, LOC106317773, LOC106317798, LOC106317818, LOC106317828, LOC106317832, LOC106317834, LOC106317836, LOC106317838, LOC106317867, LOC106317870, LOC106317873, LOC106317892,
LOC106317893, LOC106317895, LOC106317937, LOC106317974, LOC106317977, LOC106317989, LOC106318013, LOC106318016, LOC106318035, LOC106318036, LOC106318045, LOC106318049, LOC106318062, LOC106318072, LOC106318085, LOC106318089, LOC106318100, LOC106318117, LOC106318119, LOC106318125, LOC106318144, LOC106318158, LOC106318175, LOC106318214, LOC106318215,
LOC106318231, LOC106318237, LOC106318239, LOC106318245, LOC106318250, LOC106318264, LOC106318301, LOC106318308, LOC106318313, LOC106318319, LOC106318339, LOC106318349, LOC106318361, LOC106318405, LOC106318477, LOC106318478, LOC106318510, LOC106318521, LOC106318547, LOC106318558, LOC106318559, LOC106318567, LOC106318648, LOC106318652, LOC106318653,
LOC106318662, LOC106318668, LOC106318677, LOC106318721, LOC106318746, LOC106318748, LOC106318762, LOC106318865, LOC106318869, LOC106318894, LOC106318932, LOC106318934, LOC106318953, LOC106318954, LOC106318965, LOC106318986, LOC106318994, LOC106318999, LOC106319009, LOC106319024, LOC106319030, LOC106319034, LOC106319038, LOC106319071, LOC106319093,
LOC106319161, LOC106319205, LOC106319210, LOC106319226, LOC106319229, LOC106319248, LOC106319261, LOC106319281, LOC106319291, LOC106319298, LOC106319312, LOC106319316, LOC106319319, LOC106319333, LOC106319385, LOC106319400, LOC106319443, LOC106319448, LOC106319478, LOC106319494, LOC106319513, LOC106319517, LOC106319679, LOC106319691, LOC106319762,
LOC106319764, LOC106319781, LOC106319782, LOC106319877, LOC106319928, LOC106320021, LOC106320090, LOC106320108, LOC106320190, LOC106320214, LOC106320215, LOC106320247, LOC106320288, LOC106320311, LOC106320339, LOC106320353, LOC106320402, LOC106320416, LOC106320481, LOC106320483, LOC106320587, LOC106320588, LOC106320599, LOC106320716, LOC106320733,
LOC106320796, LOC106320960, LOC106320980, LOC106321206, LOC106321220, LOC106321224, LOC106321272, LOC106321516, LOC106321545, LOC106321609, LOC106321863, LOC106322088, LOC106322445, LOC106322447, LOC106322475, LOC106322488, LOC106322624, LOC106322634, LOC106322685, LOC106322712, LOC106322756, LOC106322764, LOC106322778, LOC106322785, LOC106322796,
LOC106322862, LOC106322896, LOC106322948, LOC106323056, LOC106323074, LOC106323094, LOC106323138, LOC106323169, LOC106323174, LOC106323199, LOC106323235, LOC106323259, LOC106323271, LOC106323294, LOC106323301, LOC106323400, LOC106323441, LOC106323692, LOC106323727, LOC106323755, LOC106323778, LOC106323816, LOC106323870, LOC106323915, LOC106324051,
LOC106324136, LOC106324226, LOC106324412, LOC106324525, LOC106324581, LOC106324603, LOC106324655, LOC106324694, LOC106324711, LOC106324712, LOC106324746, LOC106324785, LOC106324839, LOC106324933, LOC106324959, LOC106325019, LOC106325112, LOC106325137, LOC106325138, LOC106325255, LOC106325326, LOC106325380, LOC106325488, LOC106325530, LOC106325645,
LOC106325662, LOC106325671, LOC106325786, LOC106325796, LOC106325809, LOC106325836, LOC106325859, LOC106325927, LOC106325963, LOC106326149, LOC106326203, LOC106326233, LOC106326301, LOC106326369, LOC106326376, LOC106326402, LOC106326412, LOC106326438, LOC106326459, LOC106326469, LOC106326480, LOC106326494, LOC106326640, LOC106326714, LOC106326718,
LOC106326763, LOC106326766, LOC106326774, LOC106326797, LOC106326880, LOC106326932, LOC106326938, LOC106326962, LOC106326976, LOC106326990, LOC106327025, LOC106327098, LOC106327119, LOC106327185, LOC106327203, LOC106327222, LOC106327229, LOC106327242, LOC106327254, LOC106327270, LOC106327287, LOC106327291, LOC106327295, LOC106327328, LOC106327330,
LOC106327350, LOC106327352, LOC106327377, LOC106327521, LOC106327524, LOC106327564, LOC106327592, LOC106327618, LOC106327761, LOC106327762, LOC106327797, LOC106327820, LOC106327874, LOC106327932, LOC106327949, LOC106327963, LOC106328010, LOC106328011, LOC106328026, LOC106328066, LOC106328130, LOC106328178, LOC106328179, LOC106328250, LOC106328296,
LOC106328320, LOC106328331, LOC106328380, LOC106328406, LOC106328432, LOC106328436, LOC106328437, LOC106328438, LOC106328492, LOC106328577, LOC106328600, LOC106328624, LOC106328755, LOC106328758, LOC106328759, LOC106328774, LOC106328782, LOC106328800, LOC106328811, LOC106328825, LOC106328856, LOC106328859, LOC106328868, LOC106328886, LOC106328943,
LOC106328986, LOC106329000, LOC106329007, LOC106329013, LOC106329030, LOC106329080, LOC106329081, LOC106329101, LOC106329207, LOC106329315, LOC106329325, LOC106329335, LOC106329345, LOC106329360, LOC106329365, LOC106329367, LOC106329473, LOC106329482, LOC106329495, LOC106329501, LOC106329528, LOC106329535, LOC106329551, LOC106329615, LOC106329696,
LOC106329715, LOC106329735, LOC106329787, LOC106329858, LOC106329913, LOC106329934, LOC106330047, LOC106330058, LOC106330093, LOC106330169, LOC106330191, LOC106330217, LOC106330290, LOC106330452, LOC106330489, LOC106330543, LOC106330715, LOC106330788, LOC106330795, LOC106330924, LOC106330946, LOC106330968, LOC106330983, LOC106331058, LOC106331102,
LOC106331230, LOC106331237, LOC106331259, LOC106331264, LOC106331276, LOC106331287, LOC106331323, LOC106331362, LOC106331370, LOC106331382, LOC106331388, LOC106331491, LOC106331506, LOC106331547, LOC106331569, LOC106331595, LOC106331610, LOC106331620, LOC106331629, LOC106331677, LOC106331681, LOC106331686, LOC106331709, LOC106331715, LOC106331763,
LOC106331769, LOC106331789, LOC106331884, LOC106331922, LOC106331930, LOC106331983, LOC106331987, LOC106332011, LOC106332107, LOC106332146, LOC106332192, LOC106332232, LOC106332233, LOC106332280, LOC106332285, LOC106332405, LOC106332427, LOC106332429, LOC106332433, LOC106332487, LOC106332497, LOC106332560, LOC106332594, LOC106332632, LOC106332711,
LOC106332712, LOC106332724, LOC106332755, LOC106332776, LOC106332801, LOC106332811, LOC106332820, LOC106332834, LOC106332853, LOC106332898, LOC106332915, LOC106332965, LOC106332987, LOC106332990, LOC106333030, LOC106333057, LOC106333060, LOC106333149, LOC106333157, LOC106333167, LOC106333213, LOC106333247, LOC106333282, LOC106333355, LOC106333358,
LOC106333407, LOC106333454, LOC106333670, LOC106333730, LOC106333809, LOC106333835, LOC106333859, LOC106333884, LOC106333933, LOC106333939, LOC106333941, LOC106333984, LOC106333991, LOC106334090, LOC106334100, LOC106334174, LOC106334258, LOC106334268, LOC106334304, LOC106334335, LOC106334379, LOC106334430, LOC106334445, LOC106334452, LOC106334453,
LOC106334460, LOC106334476, LOC106334489, LOC106334491, LOC106334516, LOC106334529, LOC106334533, LOC106334536, LOC106334578, LOC106334602, LOC106334655, LOC106334662, LOC106334672, LOC106334686, LOC106334687, LOC106334721, LOC106334756, LOC106334781, LOC106334784, LOC106334803, LOC106334898, LOC106334910, LOC106334920, LOC106334965, LOC106334989,
LOC106335044, LOC106335064, LOC106335067, LOC106335080, LOC106335087, LOC106335090, LOC106335114, LOC106335128, LOC106335163, LOC106335165, LOC106335234, LOC106335247, LOC106335297, LOC106335309, LOC106335334, LOC106335365, LOC106335377, LOC106335403, LOC106335421, LOC106335428, LOC106335516, LOC106335533, LOC106335535, LOC106335569, LOC106335625,
LOC106335695, LOC106335726, LOC106335817, LOC106335825, LOC106335834, LOC106335860, LOC106335960, LOC106335976, LOC106336010, LOC106336016, LOC106336023, LOC106336048, LOC106336055, LOC106336092, LOC106336110, LOC106336129, LOC106336171, LOC106336175, LOC106336234, LOC106336272, LOC106336277, LOC106336315, LOC106336379, LOC106336418, LOC106336424,
LOC106336459, LOC106336478, LOC106336484, LOC106336499, LOC106336513, LOC106336566, LOC106336584, LOC106336592, LOC106336610, LOC106336655, LOC106336656, LOC106336660, LOC106336681, LOC106336686, LOC106336695, LOC106336768, LOC106336776, LOC106336777, LOC106336830, LOC106336865, LOC106336919, LOC106336931, LOC106336932, LOC106337008, LOC106337067,
LOC106337078, LOC106337096, LOC106337102, LOC106337111, LOC106337126, LOC106337179, LOC106337196, LOC106337237, LOC106337253, LOC106337298, LOC106337307, LOC106337354, LOC106337409, LOC106337410, LOC106337447, LOC106337471, LOC106337475, LOC106337478, LOC106337527, LOC106337678, LOC106337680, LOC106337691, LOC106337720, LOC106337884, LOC106337901,
LOC106337936, LOC106337979, LOC106338170, LOC106338259, LOC106338582, LOC106338597, LOC106338632, LOC106338640, LOC106338670, LOC106338743, LOC106338746, LOC106338802, LOC106338899, LOC106338915, LOC106338976, LOC106339066, LOC106339162, LOC106339196, LOC106339283, LOC106339284, LOC106339337, LOC106339364, LOC106339365, LOC106339373, LOC106339408,
LOC106339418, LOC106339437, LOC106339474, LOC106339484, LOC106339487, LOC106339495, LOC106339520, LOC106339544, LOC106339735, LOC106339744, LOC106339793, LOC106339810, LOC106339850, LOC106339979, LOC106340068, LOC106340075, LOC106340080, LOC106340103, LOC106340175, LOC106340203, LOC106340301, LOC106340323, LOC106340377, LOC106340433, LOC106340436,
LOC106340539, LOC106340543, LOC106340936, LOC106341079, LOC106341096, LOC106341116, LOC106341152, LOC106341180, LOC106341201, LOC106341252, LOC106341278, LOC106341343, LOC106341405, LOC106341543, LOC106341565, LOC106341572, LOC106341601, LOC106341606, LOC106341690, LOC106341691, LOC106341692, LOC106341708, LOC106341713, LOC106341723, LOC106341769,
LOC106341773, LOC106341802, LOC106341861, LOC106341898, LOC106341904, LOC106341945, LOC106341960, LOC106341975, LOC106342005, LOC106342015, LOC106342027, LOC106342068, LOC106342105, LOC106342113, LOC106342173, LOC106342190, LOC106342226, LOC106342383, LOC106342401, LOC106342407, LOC106342412, LOC106342413, LOC106342488, LOC106342494, LOC106342511,
LOC106342540, LOC106342546, LOC106342594, LOC106342595, LOC106342604, LOC106342634, LOC106342637, LOC106342691, LOC106342697, LOC106342808, LOC106342824, LOC106342892, LOC106342983, LOC106343002, LOC106343052, LOC106343164, LOC106343209, LOC106343243, LOC106343308, LOC106343334, LOC106343420, LOC106343431, LOC106343458, LOC106343485, LOC106343487,
LOC106343510, LOC106343515, LOC106343580, LOC106343602, LOC106343637, LOC106343666, LOC106343697, LOC106343707, LOC106343725, LOC106343746, LOC106343837, LOC106343897, LOC106343915, LOC106343961, LOC106343982, LOC106343991, LOC106344008, LOC106344015, LOC106344019, LOC106344044, LOC106344063, LOC106344150, LOC106344272, LOC106344280, LOC106344282,
LOC106344353, LOC106344366, LOC106344393, LOC106344456, LOC106344562, LOC106344568, LOC106344570, LOC106344592, LOC106344602, LOC106344878, LOC106344884, LOC106344901, LOC106344967, LOC106344998, LOC106345101, TRNAA-AGC, TRNAA-UGC, TRNAD-GUC, TRNAF-GAA, TRNAG-CCC, TRNAG-GCC, TRNAH-GUG, TRNAI-AAU, TRNAK-UUU, TRNAL-AAG,
TRNAL-CAG, TRNAP-UGG, TRNAR-ACG, TRNAR-CCU, TRNAS-AGA, TRNAS-GCU, TRNAS-UGA, TRNAT-AGU, TRNAT-CGU, TRNAW-CCA
